One subsystem of Path2Models BMID000000142767, a genome-scale metabolic model of Burkholderia phenoliruptrix BR3459a: 4 reactions and 10 genes.
The model assigns no subsystems; reactions are grouped by the KEGG pathway of their KEGG reaction, so a group may be only a fragment of its pathway. Arrows are two-way because the pipeline did not curate directions.

1. (3S)-3-hydroxyacyl-CoA hydro-lyase, EC 4.2.1.17
   H2O + 2,3-didehydroadipoyl-CoA ⇌ 3-hydroxyadipyl-CoA  (intracellular)
   Genes: BUPH_04110 or BUPH_06219

2. (S)-3-hydroxyacyl-CoA:NAD+ oxidoreductase, EC 1.1.1.157, 1.1.1.35
   H(+) + NADH(2-) + 3-oxoadipyl-CoA(5-) ⇌ 3-hydroxyadipyl-CoA + NAD(+)  (intracellular)
   Genes: BUPH_00739 or BUPH_01414 or BUPH_05132

3. 6-oxohexanoate:NADP oxidoreductase, EC 1.2.1.4, 1.2.1.63
   H2O + NADP(+) + 6-oxohexanoate ⇌ 2 H(+) + adipate(2-) + NADPH  (intracellular)
   Genes: BUPH_02523 or BUPH_06164

4. epsilon-Caprolactone lactonohydrolase, EC 3.1.1.-, 3.1.1.17
   H2O + hexano-6-lactone ⇌ H(+) + 6-hydroxyhexanoate  (intracellular)
   Genes: BUPH_00923 or BUPH_01006 or BUPH_04451

Genes: BUPH_04110, BUPH_06219, BUPH_00739, BUPH_01414, BUPH_05132, BUPH_02523, BUPH_06164, BUPH_00923, BUPH_01006, BUPH_04451

Subsystem: Caprolactam degradation